A KEGG organism pathway
Organism: Rickettsia felis (Prokaryotes > Bacteria > Alphaproteobacteria > Rickettsia)
Projected from a reference pathway through KEGG orthologs, so not all of it need apply to this organism.

[Reactions]
2-Oxoadipate => Glutaryl-CoA. 2-Oxoadipate + CoA + NAD+ <=> Glutaryl-CoA + CO2 + NADH + H+ (R01933, EC 1.2.1.-). Catalysed by dihydrolipoyl dehydrogenase: lpdA2 (RF_0807), lpdA1 (RF_1270); 2-oxoglutarate dehydrogenase E2 component (dihydrolipoamide succinyltransferase): sucB (RF_1093).
Crotonoyl-CoA => (S)-3-Hydroxybutanoyl-CoA. (S)-3-Hydroxybutanoyl-CoA <=> Crotonoyl-CoA + H2O (R03026, EC 4.2.1.17). Catalysed by 3-hydroxyacyl-CoA dehydrogenase / enoyl-CoA hydratase / 3-hydroxybutyryl-CoA epimerase: fadB (RF_0890).
(S)-3-Hydroxybutanoyl-CoA => Acetoacetyl-CoA. (S)-3-Hydroxybutanoyl-CoA + NAD+ <=> Acetoacetyl-CoA + NADH + H+ (R01975, EC 1.1.1.35). Catalysed by 3-hydroxyacyl-CoA dehydrogenase / enoyl-CoA hydratase / 3-hydroxybutyryl-CoA epimerase: fadB.
Acetoacetyl-CoA => Acetyl-CoA. 2 Acetyl-CoA <=> CoA + Acetoacetyl-CoA (R00238, EC 2.3.1.9). Catalysed by acetyl-CoA C-acetyltransferase: paaJ (RF_0163).

Name of this pathway: Tryptophan metabolism - Rickettsia felis
KEGG pathway rfe00380
Class: Metabolism > Amino acid metabolism
